RNA polymerase in Permianibacter aggregans HW001

Genome GCF_009756665.1 (Gammaproteobacteria); 8 of 16 orthologous groups present.

- RpoA, DNA-directed RNA polymerase, alpha subunit/40 kD subunit (COG0202): E2H98_RS14820 (WP_133590123.1, 328 aa)
- RpoB, DNA-directed RNA polymerase, beta subunit/140 kD subunit (COG0085): E2H98_RS05755 (WP_133593821.1, 1357 aa)
- RpoC, DNA-directed RNA polymerase, beta' subunit/160 kD subunit (COG0086): E2H98_RS05750 (WP_133593820.1, 1399 aa)
- RpoD, DNA-directed RNA polymerase, sigma subunit (sigma70/sigma32) (COG0568): E2H98_RS03705 (WP_133587931.1, 325 aa), E2H98_RS07135 (WP_133588466.1, 619 aa), E2H98_RS11690 (WP_133593276.1, 283 aa)
- RpoE, DNA-directed RNA polymerase specialized sigma subunit, sigma24 family (COG1595): E2H98_RS01350 (WP_133589900.1, 179 aa), E2H98_RS04080 (WP_133588077.1, 184 aa), E2H98_RS06660 (WP_133588650.1, 200 aa), E2H98_RS10085 (WP_133589618.1, 207 aa), E2H98_RS12155 (WP_133589139.1, 170 aa), E2H98_RS14545 (WP_157591398.1, 189 aa), E2H98_RS14590 (WP_211342558.1, 183 aa), E2H98_RS17060 (WP_133586911.1, 193 aa), E2H98_RS17080 (WP_133586915.1, 192 aa), E2H98_RS18755 (WP_133587336.1, 209 aa)
- RpoN, DNA-directed RNA polymerase specialized sigma subunit, sigma54 homolog (COG1508): E2H98_RS13805 (WP_133591798.1, 497 aa)
- RpoZ, DNA-directed RNA polymerase, subunit K/omega (COG1758): E2H98_RS06850 (WP_133588580.1, 87 aa)
- FliA, DNA-directed RNA polymerase specialized sigma subunit (COG1191): E2H98_RS00685 (WP_198325287.1, 234 aa)
Not found in this genome: RpoE (COG3343), RpoEps (COG5503), RpoF (COG1460), RPB5 (COG2012), RPB7 (COG1095), RPB9 (COG1594), RPB11 (COG1761), RPC10 (COG1996)
